Organism: Galdieria sulphuraria
Source: MapMan bin assignment (Mercator4 X4, Ensembl Plants 39)

Genes assigned to this bin (1):
- Gasu_38160 (uncharacterized protein)

MapMan bin: Protein translocation > nucleus > nucleocytoplasmic transport > karyopherin beta transport receptors > IMB3 import karyopherin
Identifier: 23.5.1.2.3
Parent bin: Protein translocation > nucleus > nucleocytoplasmic transport > karyopherin beta transport receptors
